Type IX secretion/gliding motility system in Candidate division SR1 bacterium RAAC1 SR1 1

Genome GCA_000503875.1 (Other_Bacteria); 3 of 17 orthologous groups present.

- PorP, Outer membrane porin, includes type IX secretion system component PorP/SprF (COG6067): P148_SR1C00001G1083 (AHB41861.1, 293 aa)
- SprB, Cell surface protein, contains SprB repeat of type IX secretion system (COG6075): P148_SR1C00001G1084 (AHB41862.1, 852 aa)
- CTD-A, Type IX system secreted protein, contains C-terminal sorting domain type A (COG6083): P148_SR1C00001G0384 (AHB41179.1, 588 aa), P148_SR1C00001G1009 (AHB41789.1, 453 aa)
Not found in this genome: PorK (COG6063), PorL (COG6064), PorM (COG6065), PorN (COG6066), PorQ (COG6068), PorT (COG6069), PorU (COG6070), PorV (COG6071), PorW (COG6072), Plug (COG6074), PorX (COG6076), SprA (COG6073), CTD-B (COG6085), CTD-C (COG6086)
